# Protein homeostasis > ubiquitin-proteasome system > ubiquitin-fold protein deconjugation > ubiquitin deconjugation > UBP deubiquitinase activities > deubiquitinase (UBP22)

Organism: Medicago truncatula
Source: MapMan bin assignment (PLAZA 5.0)

Genes assigned to this bin (2):
- Medtr1g014260
- Medtr4g115880

Identifier: 19.2.3.1.1.7
Parent bin: Protein homeostasis > ubiquitin-proteasome system > ubiquitin-fold protein deconjugation > ubiquitin deconjugation > UBP deubiquitinase activities
